Organism: Lactobacillus hominis DSM 23910 = CRBIP 24.179. Proteins placed by automatic annotation (unreviewed entries).

Sub-pathway: (S)-lactate from pyruvate
Step 1 of 1: L-lactate dehydrogenase (EC 1.1.1.27). Genes: ldh (BN55_06825, I7IVD8), ldh (BN55_04055, I7KHN4)
  (S)-lactate + NAD(+) = pyruvate + NADH + H(+) [RHEA:23444]

Pathway: pyruvate fermentation to lactate (fermentation) in Lactobacillus hominis DSM 23910 = CRBIP 24.179.
